# Carbohydrate metabolism > starch metabolism > biosynthesis > starch synthase activities > amylose biosynthesis regulatory scaffold protein

Organism: Glycine max
Source: MapMan bin assignment (PLAZA 5.0)

Genes assigned to this bin (2):
- LOC100795997 (protein PTST, chloroplastic)
- LOC100806282 (protein PTST, chloroplastic-like)

Identifier: 3.2.2.4.7
Parent bin: Carbohydrate metabolism > starch metabolism > biosynthesis > starch synthase activities
